Oxidative phosphorylation - Pyramidobacter sp. YE332
KEGG pathway pyy00190
Organism: Pyramidobacter sp. YE332 (Prokaryotes > Bacteria > Synergistota > Pyramidobacter)
Genes are placed on KEGG's reference pathway by orthology. The organism may not use every step.
Class: Metabolism > Energy metabolism

Reactions
- Succinate + Quinone => Fumarate + Hydroquinone. Quinone + Succinate <=> Hydroquinone + Fumarate (R02164, EC 1.3.5.1). Catalysed by succinate dehydrogenase flavoprotein subunit: RAH42_04490; succinate dehydrogenase iron-sulfur subunit: RAH42_04485.
- Ubiquinone + NADH + H+ => Ubiquinol + NAD+. Ubiquinone + NADH + H+ + 4 H+ <=> Ubiquinol + NAD+ + 4 H+ (R11945, EC 7.1.1.2). Catalysed by NADH-quinone oxidoreductase subunit G: RAH42_12700.

Other genes on the map
- RAH42_08925: V-type ATP synthase subunit A [K02117; EC 7.1.2.2, 7.2.2.1]
- RAH42_08920: V-type ATP synthase subunit B [K02118]
- RAH42_09605: hypothetical protein [K02118]
- RAH42_08935: V-type ATPase subunit [K02119]
- RAH42_09620: V-type ATPase subunit [K02119]
- RAH42_08915: V-type ATP synthase subunit D [K02120]
- RAH42_08940: V-type ATP synthase subunit E [K02121]
- RAH42_08930: V-type ATP synthase subunit F [K02122]
- RAH42_08950: V-type ATP synthase subunit I [K02123]
- RAH42_09635: V-type ATPase 116kDa subunit family protein [K02123]
- RAH42_08945: V-type ATP synthase subunit K [K02124]
- RAH42_09630: ATPase [K02124]
